# Secondary metabolism > terpenoids

Organism: Durio zibethinus
Source: MapMan bin assignment (PLAZA 5.0)

Secondary metabolism > terpenoids > mevalonate pathway (16):
Duzib106G0726 Duzib248G0977 Duzib177G0232 Duzib132G0659 Duzib205G2005 Duzib235G1548 Duzib205G1722 Duzib106G0174 Duzib138G0702 Duzib084G0829 Duzib084G1304 Duzib128G1625 Duzib068G1111 Duzib128G1178 Duzib128G0209 Duzib052G1124

Secondary metabolism > terpenoids > methylerythritol phosphate (MEP) pathway (19):
- Duzib068G0560
- Duzib187G1665
- Duzib170G0578
- Duzib205G0943
- Duzib212G0423
- Duzib168G1617
- Duzib168G1863
- Duzib106G1150
- Duzib128G0793
- Duzib168G1114
- Duzib151G0652
- Duzib147G1307
- Duzib041G0753
- Duzib052G0241
- Duzib093G1672
- Duzib068G0196
- Duzib150G1203
- Duzib132G0112
- Duzib205G1198

Secondary metabolism > terpenoids > isoprenyl diphosphate biosynthesis (8):
- Duzib235G0690
- Duzib213G0749
- Duzib132G0893
- Duzib264G0658
- Duzib192G0622
- Duzib170G0390
- Duzib147G0879
- Duzib248G0246

Secondary metabolism > terpenoids > terpene biosynthesis (47):
Duzib106G1220, Duzib106G1701, Duzib132G0137, Duzib132G0484, Duzib147G0494, Duzib150G0014, Duzib160G0380, Duzib160G0386, Duzib168G1238, Duzib170G0344, Duzib170G0890, Duzib170G1095, Duzib177G0728, Duzib187G0140, Duzib187G0720, Duzib187G0867, Duzib187G1054, Duzib187G1103, Duzib192G0214, Duzib192G0260, Duzib192G0467, Duzib192G0602, Duzib192G0725, Duzib192G1015, Duzib213G0012,
Duzib213G0110, Duzib213G0129, Duzib213G0270, Duzib213G0501, Duzib213G0534, Duzib213G0552, Duzib213G0864, Duzib235G0134, Duzib235G0461, Duzib235G1062, Duzib235G1066, Duzib235G1183, Duzib235G1399, Duzib235G1484, Duzib248G0045, Duzib248G0053, Duzib248G1250, Duzib264G0785, Duzib268G0408, Duzib268G0672, Duzib268G0702, Duzib268G1466

Secondary metabolism > terpenoids > cycloartenol biosynthesis (16):
- Duzib248G0183
- Duzib192G0602
- Duzib248G1223
- Duzib132G0101
- Duzib052G0528
- Duzib170G1095
- Duzib041G0102
- Duzib052G0368
- Duzib116G0530
- Duzib132G1239
- Duzib248G1127
- Duzib093G1756
- Duzib147G0138
- Duzib052G1239
- Duzib187G1925
- Duzib150G0014

Secondary metabolism > terpenoids > carotenoid biosynthesis (30):
- Duzib041G0430
- Duzib052G0289
- Duzib068G0221
- Duzib068G1134
- Duzib084G0918
- Duzib093G1994
- Duzib106G0318
- Duzib106G0756
- Duzib106G0985
- Duzib106G1841
- Duzib132G0160
- Duzib133G0419
- Duzib138G1522
- Duzib138G1658
- Duzib138G1666
- Duzib147G1525
- Duzib147G1702
- Duzib151G1143
- Duzib168G0712
- Duzib168G1402
- Duzib170G0872
- Duzib170G0938
- Duzib177G0875
- Duzib177G1122
- Duzib187G0409
- Duzib187G0827
- Duzib205G0922
- Duzib205G1511
- Duzib264G0636
- Duzib268G0366

Identifier: 9.1
Parent bin: Secondary metabolism
Child terms with annotated genes: Secondary metabolism > terpenoids > mevalonate pathway (16); Secondary metabolism > terpenoids > methylerythritol phosphate (MEP) pathway (19); Secondary metabolism > terpenoids > isoprenyl diphosphate biosynthesis (8); Secondary metabolism > terpenoids > terpene biosynthesis (47); Secondary metabolism > terpenoids > cycloartenol biosynthesis (16); Secondary metabolism > terpenoids > carotenoid biosynthesis (30)
